Organism: Daucus carota
Source: MapMan bin assignment (PLAZA 5.0)

Genes assigned to this bin (1):
- DCAR_003431

MapMan bin: DNA damage response > nucleotide excision repair (NER) > global genome nucleotide excision repair (GG-NER) > DNA repair protein (XPC)
Identifier: 14.6.1.2
Parent bin: DNA damage response > nucleotide excision repair (NER) > global genome nucleotide excision repair (GG-NER)
